# Integrated stress response (ISR) signaling pathway - Muriicola soli
KEGG pathway mur04156
Organism: Muriicola soli (Prokaryotes > Bacteria > Bacteroidota > Muriicola)
Derived from the reference map by orthology, which does not show that the pathway is active here.
Class: Cellular Processes > Cell growth and death

Genes:
* htpG (EQY75_02920): molecular chaperone HtpG [K04079]
* EQY75_04805: tRNA-Met [K14230]
* EQY75_10715: tRNA-Met [K14230]
* EQY75_12730: tRNA-Met [K14230]
* dnaK (EQY75_07165): molecular chaperone DnaK [K04043]
* groL (EQY75_10910): chaperonin GroEL [K04077; EC 5.6.1.7]
